L-alanine degradation via transaminase pathway in Citrus x clementina

Class: Amino-acid degradation. Proteins placed by automatic annotation (unreviewed entries).

Sub-pathway: pyruvate from L-alanine
Step 1 of 1: glycine transaminase (EC 2.6.1.4); alanine--glyoxylate transaminase (EC 2.6.1.44). Genes: CICLE_v10031381mg (V4VG57)
  glycine + 2-oxoglutarate = glyoxylate + L-glutamate [RHEA:14089]
  glyoxylate + L-alanine = glycine + pyruvate [RHEA:24248]

Not placed at a step:
Other members. Genes: CICLE_v10025334mg (V4RYE3), CICLE_v10031381mg (V4SUH0)
